Chorismate biosynthesis in Ventosimonas gracilis

Class: Metabolic intermediate biosynthesis. Proteins placed by automatic annotation (unreviewed entries).

Sub-pathway: chorismate from D-erythrose 4-phosphate and phosphoenolpyruvate
Step 1 of 7: 3-deoxy-7-phosphoheptulonate synthase (EC 2.5.1.54). Genes: AXE65_11710 (A0A139SWI7)
  D-erythrose 4-phosphate + phosphoenolpyruvate + H2O = 7-phospho-2-dehydro-3-deoxy-D-arabino-heptonate + phosphate [RHEA:14717]
Step 2 of 7: 3-dehydroquinate synthase (EC 4.2.3.4). Genes: aroB (AXE65_02935, A0A139SST2)
  7-phospho-2-dehydro-3-deoxy-D-arabino-heptonate = 3-dehydroquinate + phosphate [RHEA:21968]
Step 3 of 7: 3-dehydroquinate dehydratase (EC 4.2.1.10). Genes: aroQ (AXE65_07340, A0A139SI09)
  3-dehydroquinate = 3-dehydroshikimate + H2O [RHEA:21096]
Step 4 of 7: shikimate dehydrogenase (NADP(+)) (EC 1.1.1.25). Genes: aroE (AXE65_04075, A0A139SR47)
  shikimate + NADP(+) = 3-dehydroshikimate + NADPH + H(+) [RHEA:17737]
Step 5 of 7: shikimate kinase (EC 2.7.1.71). Genes: aroK (AXE65_02930, A0A139SSV9)
  shikimate + ATP = 3-phosphoshikimate + ADP + H(+) [RHEA:13121]
Step 7 of 7: chorismate synthase (EC 4.2.3.5). Genes: aroC (AXE65_12255, A0A139SVW5)
  5-O-(1-carboxyvinyl)-3-phosphoshikimate = chorismate + phosphate [RHEA:21020]
